Nitrate reduction (denitrification) in Nitrosovibrio tenuis

Class: Nitrogen metabolism. Proteins placed by automatic annotation (unreviewed entries).

Sub-pathway: dinitrogen from nitrate
Step 2 of 4: nitrite reductase (NO-forming) (EC 1.7.2.1). Genes: SAMN05216387_1291 (A0A1H7S3R9)
  nitric oxide + Fe(III)-[cytochrome c] + H2O = Fe(II)-[cytochrome c] + nitrite + 2 H(+) [RHEA:15233]
